Nucleotide Salvage Pathway in Arcticibacter svalbardensis MN12 7
Subsystem of EMBL GEMs Arcticibacter svalbardensis MN12 7, a genome-scale metabolic model of Arcticibacter svalbardensis MN12 7. It holds 94 reactions and 53 genes.
The model file names no subsystems; reactions are grouped by the subsystem or pathway that their identifiers have in BiGG, VMH, KEGG or MetaCyc, so a group may be only a fragment of its pathway.

reaction | equation | compartment | EC | gene rule | PMID
ADK1: Adenylate kinase | AMP + ATP <-> 2 ADP | cytosol | 2.7.4.3 | WP_016197553.1 | -
ADK3: Adentylate kinase (GTP) | AMP + GTP <-> ADP + GDP | cytosol | 2.7.4.4 | WP_016197501.1 or WP_016197553.1 | -
AMPN: AMP nucleosidase | AMP + H2O -> Adenine + Alpha-D-Ribose 5-phosphate | cytosol | 3.2.2.4 | WP_016195286.1 | -
ADD: Adenine deaminase | Adenine + H+ + H2O -> Hypoxanthine + Ammonium | cytosol | 3.5.4.2 | WP_016196635.1 | -
HXAND: Hypoxanthine dehydrogenase | H2O + Hypoxanthine + Nicotinamide adenine dinucleotide -> H+ + Nicotinamide adenine dinucleotide - reduced + Xanthine | cytosol | 1.17.1.4 | WP_016194215.1 or WP_016196558.1 or WP_016196559.1 or (WP_016194214.1 and WP_016194215.1 and WP_016196560.1) or (WP_016194215.1 and WP_016196560.1 and WP_016196561.1) | -
PUNP7: Purine-nucleoside phosphorylase (Xanthosine) | Phosphate + Xanthosine <-> Alpha-D-Ribose 1-phosphate + Xanthine | cytosol | 2.4.2.1 | WP_016195497.1 | -
PUNP1: Purine-nucleoside phosphorylase (Adenosine) | Adenosine + Phosphate <-> Adenine + Alpha-D-Ribose 1-phosphate | cytosol | 2.4.2.1 | WP_016195497.1 | -
ADPT: Adenine phosphoribosyltransferase | Adenine + 5-Phospho-alpha-D-ribose 1-diphosphate -> AMP + Diphosphate | cytosol | 2.4.2.8 | WP_016197558.1 | -
PUNP2: Purine-nucleoside phosphorylase (Deoxyadenosine) | Deoxyadenosine + Phosphate <-> 2-Deoxy-D-ribose 1-phosphate + Adenine | cytosol | 2.4.2.1 | WP_016195497.1 | -
DURIPP: Deoxyuridine phosphorylase | Deoxyuridine + Phosphate <-> 2-Deoxy-D-ribose 1-phosphate + Uracil | cytosol | 2.4.2.4 | WP_016195497.1 | -
PUNP4: Purine-nucleoside phosphorylase (Deoxyguanosine) | Deoxyguanosine + Phosphate <-> 2-Deoxy-D-ribose 1-phosphate + Guanine | cytosol | 2.4.2.4 | WP_016195497.1 | -
PUNP6: Purine-nucleoside phosphorylase (Deoxyinosine) | Deoxyinosine + Phosphate <-> 2-Deoxy-D-ribose 1-phosphate + Hypoxanthine | cytosol | 2.4.2.4 | WP_016195497.1 | -
HXPRT: Hypoxanthine phosphoribosyltransferase (Hypoxanthine) | Hypoxanthine + 5-Phospho-alpha-D-ribose 1-diphosphate -> IMP + Diphosphate | cytosol | 2.4.2.8 | WP_016195304.1 | -
NTD11: 5'-nucleotidase (IMP) | H2O + IMP -> Inosine + Phosphate | cytosol | 3.1.3.5 | WP_016196403.1 or WP_016197485.1 | -
PUNP5: Purine-nucleoside phosphorylase (Inosine) | Inosine + Phosphate <-> Hypoxanthine + Alpha-D-Ribose 1-phosphate | cytosol | 2.4.2.15 | WP_016195497.1 | -
PUNP3: Purine-nucleoside phosphorylase (Guanosine) | Guanosine + Phosphate <-> Guanine + Alpha-D-Ribose 1-phosphate | cytosol | 2.4.2.15 | WP_016195497.1 | -
GUAD: Guanine deaminase | Guanine + H+ + H2O -> Ammonium + Xanthine | cytosol | 3.5.4.3 | WP_016193562.1 | -
XAND: Xanthine dehydrogenase | H2O + Nicotinamide adenine dinucleotide + Xanthine -> H+ + Nicotinamide adenine dinucleotide - reduced + Urate | cytosol | 1.17.1.4 | WP_016194215.1 or WP_016196558.1 or WP_016196559.1 or (WP_016194214.1 and WP_016194215.1 and WP_016196560.1) or (WP_016194215.1 and WP_016196560.1 and WP_016196561.1) | -
GUAPRT: Guanine phosphoribosyltransferase | Guanine + 5-Phospho-alpha-D-ribose 1-diphosphate -> GMP + Diphosphate | cytosol | 2.4.2.8 | WP_016195304.1 or WP_016197558.1 | -
GK1: Guanylate kinase (GMP:ATP) | ATP + GMP <-> ADP + GDP | cytosol | 2.7.4.8 | WP_016197501.1 | -
NTD9: 5'-nucleotidase (GMP) | GMP + H2O -> Guanosine + Phosphate | cytosol | 3.1.3.5 | WP_016196403.1 or WP_016197484.1 or WP_016197485.1 | -
UPPRT: Uracil phosphoribosyltransferase | 5-Phospho-alpha-D-ribose 1-diphosphate + Uracil -> Diphosphate + UMP | cytosol | 2.4.2.9 | WP_016193478.1 or WP_016194612.1 or WP_016195519.1 | -
NTD2: 5'-nucleotidase (UMP) | H2O + UMP -> Phosphate + Uridine | cytosol | 3.1.3.5 | WP_016194731.1 or WP_016196403.1 or WP_016197484.1 or WP_016197485.1 | -
URIK1: Uridine kinase  ATPUridine | ATP + Uridine -> ADP + H+ + UMP | cytosol | 2.7.1.48 | WP_016193962.1 | -
UMPK: UMP kinase | ATP + UMP <-> ADP + UDP | cytosol | 2.7.4.4 | WP_016193481.1 or WP_016196065.1 | -
URIK2: Uridine kinase (GTP:Uridine) | GTP + Uridine -> GDP + H+ + UMP | cytosol | 2.7.1.48 | WP_016193962.1 | -
AP4AS: Ap4A synthetase | 2 ATP + H+ -> P1,P4-Bis(5'-adenosyl) tetraphosphate + Diphosphate | cytosol | 2.7.7 | WP_016196118.1 | -
AP4AH: Ap4A hydrolase | P1,P4-Bis(5'-adenosyl) tetraphosphate + H2O -> 2 ADP + 2 H+ | cytosol | 3.6.1.41 | - | -
ATPHs: ATP amine hydrolysis (spontaneous) | ATP + H+ + H2O -> ITP + Ammonium | cytosol | 3.5.4.18 | none (spontaneous) | -
ADK4: Adentylate kinase (ITP) | AMP + ITP <-> ADP + IDP | cytosol | - | WP_016197553.1 | -
NTP10: Nucleoside-triphosphatase (ITP) | H2O + ITP -> H+ + IDP + Phosphate | cytosol | 3.6.1.5 | WP_016195026.1 | -
NTPP9: Nucleoside triphosphate pyrophosphorylase (itp) | H2O + ITP -> H+ + IMP + Diphosphate | cytosol | 3.6.1.8 | WP_016195257.1 or WP_016197361.1 | -
CSND: Cytosine deaminase | Cytosine + H+ + H2O -> Ammonium + Uracil | cytosol | 3.5.4.1 | WP_016195339.1 | -
CYTK1: Cytidylate kinase (CMP) | ATP + CMP <-> ADP + CDP | cytosol | 2.7.4.25 | WP_016193481.1 | -
NDPK3: Nucleoside-diphosphate kinase (ATP:CDP) | ATP + CDP <-> ADP + CTP | cytosol | 2.7.4.6 | WP_016197335.1 | -
NTP5: Nucleoside-triphosphatase (CTP) | CTP + H2O -> CDP + H+ + Phosphate | cytosol | 3.6.1.5 | WP_016195026.1 | -
PYK4: Pyruvate kinase(4) | CDP + H+ + Phosphoenolpyruvate -> CTP + Pyruvate | cytosol | 2.7.1.40 | WP_040299052.1 | -
NTPP4: Nucleoside triphosphate pyrophosphorylase (ctp) | CTP + H2O -> CMP + H+ + Diphosphate | cytosol | 3.6.1.8 | WP_016195257.1 | -
RNTR3: Ribonucleoside triphosphate reductase  CTP | CTP + Reduced thioredoxin -> DCTP + H2O + Oxidized thioredoxin | cytosol | 1.17.4.2 | WP_016193993.1 | -
DCTPD: DCTP deaminase | DCTP + H+ + H2O -> DUTP + Ammonium | cytosol | 3.5.4.13 | WP_016194037.1 | -
DUTPDP: DUTP diphosphatase | DUTP + H2O -> DUMP + H+ + Diphosphate | cytosol | 3.6.1.23 | WP_016195047.1 or WP_016195257.1 | -
NTD1: 5'-nucleotidase (dUMP) | DUMP + H2O -> Deoxyuridine + Phosphate | cytosol | 3.1.3.89 | WP_016194731.1 or WP_016196403.1 or WP_016197484.1 | -
DURIK1: Deoxyuridine kinase (ATP:Deoxyuridine) | ATP + Deoxyuridine -> ADP + DUMP + H+ | cytosol | 2.7.1.21 | WP_040300474.1 | -
TMDS: Thymidylate synthase | DUMP + 5,10-Methylenetetrahydrofolate -> 7,8-Dihydrofolate + DTMP | cytosol | 2.1.1.45 | WP_040300457.1 or WP_083936531.1 | -
DTMPK: DTMP kinase | ATP + DTMP <-> ADP + DTDP | cytosol | 2.7.4.9 | WP_016193372.1 | -
NDPK4: Nucleoside-diphosphate kinase (ATP:dTDP) | ATP + DTDP <-> ADP + DTTP | cytosol | 2.7.4.6 | WP_016197335.1 | -
NTPP7: Nucleoside triphosphate pyrophosphorylase (dttp) | DTTP + H2O -> DTMP + H+ + Diphosphate | cytosol | 3.6.1.19 | WP_016195257.1 | -
NTD5: 5'-nucleotidase (dTMP) | DTMP + H2O -> Phosphate + Thymidine | cytosol | 3.1.3.89 | WP_016194731.1 or WP_016196403.1 or WP_016197484.1 | -
TMDK1: Thymidine kinase (ATP:thymidine) | ATP + Thymidine -> ADP + DTMP + H+ | cytosol | 2.7.1.21 | WP_016193372.1 or WP_040300474.1 | -
URIDK2r: Uridylate kinase (dUMP) | ATP + DUMP <-> ADP + DUDP | cytosol | 2.7.4.9 | WP_016193372.1 or WP_016193481.1 | -
NDPK6: Nucleoside-diphosphate kinase (ATP:dUDP) | ATP + DUDP <-> ADP + DUTP | cytosol | 2.7.4.6 | WP_016197335.1 | -
NDPK7: Nucleoside-diphosphate kinase (ATP:dCDP) | ATP + DCDP <-> ADP + DCTP | cytosol | 2.7.4.6 | WP_016197335.1 | -
NTPP3: Nucleoside triphosphate pyrophosphorylase (dctp) | DCTP + H2O -> DCMP + H+ + Diphosphate | cytosol | 3.6.1.65 | WP_016195257.1 | -
CYTK2: Cytidylate kinase (dCMP) | ATP + DCMP <-> ADP + DCDP | cytosol | 2.7.4.25 | WP_016193481.1 | -
NTD3: 5'-nucleotidase (dCMP) | DCMP + H2O -> Deoxycytidine + Phosphate | cytosol | 3.1.3.89 | WP_016196403.1 or WP_016197484.1 | -
RNTR3c: Ribonucleoside-triphosphate reductase (CTP) (flavodoxin) | CTP + Flavodoxin (reduced) - obsolete -> DCTP + H2O + Flavodoxin (oxidized) - obsolete | cytosol | - | - | -
RNDR3: Ribonucleoside-diphosphate reductase (CDP) | CDP + Reduced thioredoxin -> DCDP + H2O + Oxidized thioredoxin | cytosol | 1.17.4.1 | WP_016196614.1 or WP_016197163.1 or (WP_016193718.1 and WP_016193719.1) or (WP_016193717.1 and WP_016193718.1 and WP_016193719.1) | -
DGUNC: Diguanylate cyclase | 2 GTP -> 2 Diphosphate + Cyclic diguanosine monophosphate | cytosol | - | WP_016194872.1 or WP_016194930.1 or WP_016195501.1 or WP_016195743.1 or WP_016196451.1 or WP_040300196.1 | -
GTPHs: GTP amine hydrolysis (spontaneous) | GTP + H+ + H2O -> Ammonium + XTP | cytosol | - | none (spontaneous) | -
NTPP11: Nucleoside triphosphate pyrophosphorylase (xtp) | H2O + XTP -> H+ + Diphosphate + Xanthosine 5'-phosphate | cytosol | 3.6.1.66 | WP_016197361.1 | -
NTD10: 5'-nucleotidase (XMP) | H2O + Xanthosine 5'-phosphate -> Phosphate + Xanthosine | cytosol | 3.1.3.5 | WP_016196403.1 or WP_016197484.1 or WP_016197485.1 | -
LDGUNPD: Linear diguanylate phosphodiesterase | H2O + 5-Phosphoguanylyl(3->5)guanosine -> 2 GMP + H+ | cytosol | - | - | -
NDPK1: Nucleoside-diphosphate kinase (ATP:GDP) | ATP + GDP <-> ADP + GTP | cytosol | 2.7.4.6 | WP_016197335.1 | -
NDPK2: Nucleoside-diphosphate kinase (ATP:UDP) | ATP + UDP <-> ADP + UTP | cytosol | 2.7.4.6 | WP_016197335.1 | -
NTPP8: Nucleoside triphosphate pyrophosphorylase (utp) | H2O + UTP -> H+ + Diphosphate + UMP | cytosol | 3.6.1.8 | WP_016195257.1 | -
RNTR4: Ribonucleoside triphosphate reductase  UTP | Reduced thioredoxin + UTP -> DUTP + H2O + Oxidized thioredoxin | cytosol | 1.17.4.2 | WP_016193993.1 | -
NNATr: Nicotinate-nucleotide adenylyltransferase | ATP + H+ + Nicotinate D-ribonucleotide <-> Deamino-NAD+ + Diphosphate | cytosol | 2.7.7.18 | WP_016197502.1 | -
NTD2pp: 5'-nucleotidase (UMP) | H2O + UMP -> Phosphate + Uridine | periplasm | 3.1.3.5 | WP_016197484.1 | -
NTD4: 5'-nucleotidase (CMP) | CMP + H2O -> Cytidine + Phosphate | cytosol | 3.1.3.91 | WP_016196403.1 or WP_016197484.1 or WP_016197485.1 | -
CYTDK1: ATP:cytidine 5'-phosphotransferase | ATP + Cytidine -> ADP + CMP + H+ | cytosol | 2.7.1.48 | WP_016193962.1 | -
CYTDK2: Cytidine kinase (GTP) | Cytidine + GTP -> CMP + GDP + H+ | cytosol | 2.7.1.48 | WP_016193962.1 | -
NTD7: 5'-nucleotidase (AMP) | AMP + H2O -> Adenosine + Phosphate | cytosol | 3.1.3.5 | WP_016196403.1 or WP_016197484.1 or WP_016197485.1 | -
ADNK1: Adenosine kinase | Adenosine + ATP -> ADP + AMP + H+ | cytosol | 2.7.1.74 | WP_016194395.1 or WP_016197553.1 or WP_040299761.1 | -
NTP3: Nucleoside-triphosphatase (GTP) | GTP + H2O -> GDP + H+ + Phosphate | cytosol | 3.6.5.6 | WP_016195026.1 | -
NTPP2: Nucleoside triphosphate pyrophosphorylase (gtp) | GTP + H2O -> GMP + H+ + Diphosphate | cytosol | 3.6.1.8 | WP_016195257.1 | -
NTPP6: Nucleoside triphosphate pyrophosphorylase (atp) | ATP + H2O -> AMP + H+ + Diphosphate | cytosol | 3.6.1.8 | WP_016195257.1 | -
PYK2: Pyruvate kinase(2) | H+ + Phosphoenolpyruvate + UDP -> Pyruvate + UTP | cytosol | 2.7.1.40 | WP_040299052.1 | -
PYK3: Pyruvate kinase(3) | GDP + H+ + Phosphoenolpyruvate -> GTP + Pyruvate | cytosol | 2.7.1.40 | WP_040299052.1 | -
RNDR1: Ribonucleoside-diphosphate reductase (ADP) | ADP + Reduced thioredoxin -> DADP + H2O + Oxidized thioredoxin | cytosol | 1.17.4.1 | WP_016196614.1 or WP_016197163.1 or (WP_016193718.1 and WP_016193719.1) or (WP_016193717.1 and WP_016193718.1 and WP_016193719.1) | -
DADK: Deoxyadenylate kinase | ATP + DAMP <-> ADP + DADP | cytosol | 2.7.4.3 | WP_016197083.1 or WP_016197553.1 | -
NDPK8: Nucleoside-diphosphate kinase (ATP:dADP) | ATP + DADP <-> ADP + DATP | cytosol | 2.7.4.6 | WP_016197335.1 | -
DATPHs: DATP amine hydrolysis (spontaneous) | DATP + H+ + H2O -> DITP + Ammonium | cytosol | - | none (spontaneous) | -
NTPP10: Nucleoside triphosphate pyrophosphorylase (ditp) | DITP + H2O -> DIMP + H+ + Diphosphate | cytosol | 3.6.1.66 | WP_016195257.1 or WP_016197361.1 | -
NTD12: 5'-nucleotidase (dIMP) | DIMP + H2O -> Deoxyinosine + Phosphate | cytosol | - | - | -
NTPP5: Nucleoside triphosphate pyrophosphorylase (datp) | DATP + H2O -> DAMP + H+ + Diphosphate | cytosol | 3.6.1.19 | WP_016195257.1 | -
NTD6: 5'-nucleotidase (dAMP) | DAMP + H2O -> Deoxyadenosine + Phosphate | cytosol | 3.1.3.89 | WP_016196403.1 or WP_016197484.1 | -
RNDR2: Ribonucleoside-diphosphate reductase (GDP) | GDP + Reduced thioredoxin -> DGDP + H2O + Oxidized thioredoxin | cytosol | 1.17.4.1 | WP_016196614.1 or WP_016197163.1 or (WP_016193718.1 and WP_016193719.1) or (WP_016193717.1 and WP_016193718.1 and WP_016193719.1) | -
DGK1: Deoxyguanylate kinase (dGMP:ATP) | ATP + DGMP <-> ADP + DGDP | cytosol | 2.7.4.8 | WP_016197501.1 | -
NDPK5: Nucleoside-diphosphate kinase (ATP:dGDP) | ATP + DGDP <-> ADP + DGTP | cytosol | 2.7.4.6 | WP_016197335.1 | -
NTPP1: Nucleoside triphosphate pyrophosphorylase (dgtp) | DGTP + H2O -> DGMP + H+ + Diphosphate | cytosol | 3.6.1.19 | WP_016195257.1 | -
NTD8: 5'-nucleotidase (dGMP) | DGMP + H2O -> Deoxyguanosine + Phosphate | cytosol | 3.1.3.89 | WP_016196403.1 or WP_016197484.1 | -
RNDR4: Ribonucleoside-diphosphate reductase (UDP) | Reduced thioredoxin + UDP -> DUDP + H2O + Oxidized thioredoxin | cytosol | 1.17.4.1 | WP_016196614.1 or WP_016197163.1 or (WP_016193718.1 and WP_016193719.1) or (WP_016193717.1 and WP_016193718.1 and WP_016193719.1) | -
RNTR1: Ribonucleoside triphosphate reductase  ATP | ATP + Reduced thioredoxin -> DATP + H2O + Oxidized thioredoxin | cytosol | 1.17.4.2 | WP_016193993.1 | -
RNTR2: Ribonucleoside triphosphate reductase  GTP | GTP + Reduced thioredoxin -> DGTP + H2O + Oxidized thioredoxin | cytosol | 1.17.4.2 | WP_016193993.1 | -